L-methionine biosynthesis via de novo pathway in Chinchilla lanigera

Class: Amino-acid biosynthesis. Proteins placed by automatic annotation (unreviewed entries).

Sub-pathway: L-methionine from L-homocysteine (BhmT route)
Step 1 of 1: betaine--homocysteine S-methyltransferase (EC 2.1.1.5). Genes: BHMT (A0A8C2VFL7)
  L-homocysteine + glycine betaine = N,N-dimethylglycine + L-methionine [RHEA:22336]

Sub-pathway: L-methionine from L-homocysteine (MetH route)
Step 1 of 1: methionine synthase (EC 2.1.1.13). Genes: MTR (A0A8C2W357)
  (6S)-5-methyl-5,6,7,8-tetrahydrofolate + L-homocysteine = (6S)-5,6,7,8-tetrahydrofolate + L-methionine [RHEA:11172]

Not placed at a step:
Other members. Genes: BHMT2 (A0A8C2VS76)
